Organism: Homo sapiens

Components:
1. NEMP1 (Nuclear envelope integral membrane protein 1, UniProt O14524)
2. RCC1 (Regulator of chromosome condensation, UniProt P18754)
3. RANGAP1 (Ran GTPase-activating protein 1, UniProt P46060)

hu.MAP: huMAP3_07828.1
Evidence: machine learning method evidence used in automatic assertion (ECO:0008004)

Complex: Predicted complex NEMP1-RANGAP1-RCC1
Complex Portal accession: CPX-22940